Pyruvate metabolism - Sporosarcina ureae
KEGG pathway sure00620
Organism: Sporosarcina ureae (Prokaryotes > Bacteria > Bacilli > Sporosarcina)
Genes are placed on KEGG's reference pathway by orthology. The organism may not use every step.
Only part of this genome's gene assignments is listed here.
Class: Metabolism > Carbohydrate metabolism

Pyruvate oxidation, pyruvate => acetyl-CoA (module M00307, complete in this genome):
Step 1: Pyruvate + Thiamin diphosphate => 2-(alpha-Hydroxyethyl)thiamine diphosphate. Pyruvate + Thiamin diphosphate <=> 2-(alpha-Hydroxyethyl)thiamine diphosphate + CO2 (R00014, EC 1.2.4.1). Catalysed by pyruvate dehydrogenase E1 component subunit alpha: SporoP32a_14195; pyruvate dehydrogenase E1 component subunit beta: SporoP32a_14200.
Step 2: 2-(alpha-Hydroxyethyl)thiamine diphosphate + Enzyme N6-(lipoyl)lysine <=> [Dihydrolipoyllysine-residue acetyltransferase] S-acetyldihydrolipoyllysine + Thiamin diphosphate (R03270, EC 1.2.4.1). Catalysed by pyruvate dehydrogenase E1 component subunit alpha: SporoP32a_14195; pyruvate dehydrogenase E1 component subunit beta: SporoP32a_14200.
Step 3: [Dihydrolipoyllysine-residue acetyltransferase] S-acetyldihydrolipoyllysine <=> Acetyl-CoA + Enzyme N6-(dihydrolipoyl)lysine. Acetyl-CoA + Enzyme N6-(dihydrolipoyl)lysine <=> CoA + [Dihydrolipoyllysine-residue acetyltransferase] S-acetyldihydrolipoyllysine (R02569, EC 2.3.1.12). Catalysed by pyruvate dehydrogenase E2 component (dihydrolipoyllysine-residue acetyltransferase): SporoP32a_04900, SporoP32a_14205.
- Alternative to steps 1-3: Pyruvate => Acetyl-CoA. Pyruvate + CoA + NAD+ <=> Acetyl-CoA + CO2 + NADH + H+ (R00209, EC 1.2.1.104). Catalysed by pyruvate dehydrogenase E1 component subunit alpha: SporoP32a_14195; pyruvate dehydrogenase E1 component subunit beta: SporoP32a_14200; dihydrolipoyl dehydrogenase: SporoP32a_00500, SporoP32a_14210; pyruvate dehydrogenase E2 component (dihydrolipoyllysine-residue acetyltransferase): SporoP32a_04900, SporoP32a_14205.
Step 4: Enzyme N6-(dihydrolipoyl)lysine <=> Enzyme N6-(lipoyl)lysine. Enzyme N6-(dihydrolipoyl)lysine + NAD+ <=> Enzyme N6-(lipoyl)lysine + NADH + H+ (R07618, EC 1.8.1.4). Catalysed by dihydrolipoyl dehydrogenase: SporoP32a_00500, SporoP32a_14210.

Further reactions:
- Acetyl-CoA <=> Acetyl phosphate. Acetyl-CoA + Orthophosphate <=> CoA + Acetyl phosphate (R00230, EC 2.3.1.8). Catalysed by phosphate acetyltransferase: eutD (SporoP32a_11910); putative phosphotransacetylase: SporoP32a_08880.
- Phosphoenolpyruvate => Pyruvate. ATP + Pyruvate <=> ADP + Phosphoenolpyruvate (R00200, EC 2.7.1.40). Catalysed by pyruvate kinase: SporoP32a_02890.
- Acetate <=> Acetyl-CoA. ATP + Acetate + CoA <=> ADP + Acetyl-CoA + Orthophosphate (R00229, EC 6.2.1.13). Catalysed by acetate---CoA ligase (ADP-forming): SporoP32a_00930.
- Acetate <=> Acetyl adenylate. ATP + Acetate <=> Diphosphate + Acetyl adenylate (R00316, EC 6.2.1.1). Catalysed by acetyl-CoA synthetase: SporoP32a_02440, SporoP32a_02985.
- Acetyl adenylate <=> Acetyl-CoA. Acetyl adenylate + CoA <=> AMP + Acetyl-CoA (R00236, EC 6.2.1.1). Catalysed by acetyl-CoA synthetase: SporoP32a_02440, SporoP32a_02985.
- Acetyl-CoA => Acetoacetyl-CoA. 2 Acetyl-CoA <=> CoA + Acetoacetyl-CoA (R00238, EC 2.3.1.9). Catalysed by acetyl-CoA C-acetyltransferase: SporoP32a_08810.
- Pyruvate => Oxaloacetate. ATP + Pyruvate + HCO3- <=> ADP + Orthophosphate + Oxaloacetate (R00344, EC 6.4.1.1). Catalysed by pyruvate carboxylase: SporoP32a_14275.
- Acetyl-CoA => Malonyl-CoA. ATP + Acetyl-CoA + HCO3- <=> ADP + Orthophosphate + Malonyl-CoA (R00742, EC 6.4.1.2). Catalysed by acetyl-CoA carboxylase biotin carboxyl carrier protein: SporoP32a_02430.
- Acetyl-CoA => alpha-Isopropylmalate. alpha-Isopropylmalate + CoA <=> Acetyl-CoA + 3-Methyl-2-oxobutanoic acid + H2O (R01213, EC 2.3.3.13). Catalysed by 2-isopropylmalate synthase: SporoP32a_13165.
- (R)-Lactate => Pyruvate. (R)-Lactate + 2 Ferricytochrome c <=> Pyruvate + 2 Ferrocytochrome c + 2 H+ (R00197, EC 1.1.2.4). Catalysed by D-lactate dehydrogenase (cytochrome): SporoP32a_04590.
- Oxaloacetate <=> Phosphoenolpyruvate. ATP + Oxaloacetate <=> ADP + Phosphoenolpyruvate + CO2 (R00341, EC 4.1.1.49). Catalysed by phosphoenolpyruvate carboxykinase (ATP): SporoP32a_03995.
- Phosphoenolpyruvate => Pyruvate. Nucleoside triphosphate + Pyruvate <=> NDP + Phosphoenolpyruvate (R02320, EC 2.7.1.40). Catalysed by pyruvate kinase: SporoP32a_02890.
- Acetaldehyde <=> Acetate. Acetaldehyde + NAD+ + H2O <=> Acetate + NADH + H+ (R00710, EC 1.2.1.3). Catalysed by aldehyde dehydrogenase (NAD+): SporoP32a_00965, SporoP32a_14050.
- Acetaldehyde <=> Acetate. Acetaldehyde + NADP+ + H2O <=> Acetate + NADPH + H+ (R00711, EC 1.2.1.-). Catalysed by aldehyde dehydrogenase: SporoP32a_08430.
- Ethanol <=> Acetaldehyde. Ethanol + NAD+ <=> Acetaldehyde + NADH + H+ (R00754, EC 1.1.1.1). Catalysed by S-(hydroxymethyl)glutathione dehydrogenase / alcohol dehydrogenase: SporoP32a_04725, SporoP32a_09365; alcohol dehydrogenase, propanol-preferring: SporoP32a_00725, SporoP32a_01370.
- Methylglyoxal <=> (S)-Lactaldehyde. (S)-Lactaldehyde + NADP+ <=> Methylglyoxal + NADPH + H+ (R02260, EC 1.1.1.283). Catalysed by methylglyoxal/glyoxal reductase: SporoP32a_05520.

Other genes on the map:
- SporoP32a_01480: bifunctional glyoxylate/hydroxypyruvate reductase B [K00090; EC 1.1.1.79, 1.1.1.81, 1.1.1.215]

Modules complete in this genome:
- Phosphate acetyltransferase-acetate kinase pathway, acetyl-CoA => acetate (M00579)
- Pyruvate oxidation, pyruvate => acetyl-CoA (M00307)
